Lipoprotein biosynthesis (N-acyl transfer) in Nocardioides iriomotensis

Class: Protein modification. Proteins placed by automatic annotation (unreviewed entries).

Member: apolipoprotein N-acyltransferase (EC 2.3.1.269). Genes: lnt (ETU37_13520, A0A4Q5J1S1)
  N-terminal S-1,2-diacyl-sn-glyceryl-L-cysteinyl-[lipoprotein] + a glycerophospholipid = N-acyl-S-1,2-diacyl-sn-glyceryl-L-cysteinyl-[lipoprotein] + a 2-acyl-sn-glycero-3-phospholipid + H(+) [RHEA:48228]
